3-deoxy-D-manno-octulosonate biosynthesis in Sphingobacterium phlebotomi

Class: Carbohydrate biosynthesis. Proteins placed by automatic annotation (unreviewed entries).

Sub-pathway: 3-deoxy-D-manno-octulosonate from D-ribulose 5-phosphate
Step 2 of 3: 3-deoxy-8-phosphooctulonate synthase (EC 2.5.1.55). Genes: kdsA (FXV77_08880, A0A5D4H7E6)
  D-arabinose 5-phosphate + phosphoenolpyruvate + H2O = 3-deoxy-alpha-D-manno-2-octulosonate-8-phosphate + phosphate [RHEA:14053]
